fatty acid alpha-oxidation II in Penicillium nalgiovense
Subsystem of Pnalgiovense (Penicillium-GEMs), a genome-scale metabolic model of Penicillium nalgiovense. It holds 3 reactions and 6 genes.
The model file names no subsystems; reactions are grouped by the subsystem or pathway that their identifiers have in BiGG, VMH, KEGG or MetaCyc, so a group may be only a fragment of its pathway.

1. fatty aldehyde dehydrogenase (RXN66-472)
   H2O + a 2-methyl branched 2,3,4-saturated fatty aldehyde + NAD+ => 2 H+ + a 2-methyl branched 2,3,4-saturated fatty acid + NADH  (CCO-CYTOSOL)
   Genes: PENSP3T00000001982 or PENSP3T00000002024

2. no name ENZRXN66-19598 (RXN66-483)
   coenzyme A + ATP + a 2-methyl branched 2,3,4-saturated fatty acid => a 2-methyl branched 2,3,4-saturated fatty acyl-CoA + AMP + diphosphate  (CCO-CYTOSOL)
   Genes: PENSP3T00000001731 or PENSP3T00000002929 or PENSP3T00000003532

3. 3-methyl-branched fatty acyl-CoA ligase (RXN66-469)
   ATP + a 3-methyl-branched 2,3,4-saturated fatty acid + coenzyme A => AMP + diphosphate + a 3-methyl-branched 2,3,4-saturated fatty acyl-CoA  (CCO-CYTOSOL)
   Genes: PENSP3T00000009837

Genes: PENSP3T00000001982, PENSP3T00000002024, PENSP3T00000009837, PENSP3T00000001731, PENSP3T00000002929, PENSP3T00000003532